Organism: Oryza sativa ssp. japonica
Source: MapMan bin assignment (PLAZA 5.0)

5'-end capping (6):
LOC4329963, LOC4330921, LOC4332822, LOC4344818, LOC4350086, LOC4351709

Messenger ribonucleoparticle (mRNP) export (30):
AIP1 AIP2 LOC4324336 LOC4325173 LOC4326736 LOC4327459 LOC4329863 LOC4330105 LOC4330841 LOC4331248 LOC4331353 LOC4331680 LOC4332426 LOC4332457 LOC4337362 LOC4337959 LOC4339657 LOC4342793 LOC4343922 LOC4344328 LOC4344717 LOC4345412 LOC4345621 LOC4346657 LOC4346861
LOC4346949 LOC4348517 LOC4349526 LOC4351236 LOC9270017

Organelle machinery (136):
LOC107275931, LOC107276689, LOC107277417, LOC107277967, LOC112936097, LOC4323881, LOC4324334, LOC4324446, LOC4324537, LOC4324682, LOC4324854, LOC4325231, LOC4325366, LOC4325508, LOC4325801, LOC4326221, LOC4326879, LOC4326909, LOC4326994, LOC4327084, LOC4327201, LOC4327482, LOC4327498, LOC4327567, LOC4327605,
LOC4327638, LOC4327881, LOC4328239, LOC4328786, LOC4328787, LOC4328959, LOC4329053, LOC4329586, LOC4329995, LOC4330315, LOC4330440, LOC4330618, LOC4330670, LOC4330860, LOC4330939, LOC4331793, LOC4332063, LOC4332620, LOC4332957, LOC4333327, LOC4333869, LOC4333891, LOC4334314, LOC4334352, LOC4334412,
LOC4334509, LOC4334649, LOC4334814, LOC4334962, LOC4336085, LOC4336227, LOC4336229, LOC4336394, LOC4336824, LOC4336884, LOC4336891, LOC4337792, LOC4338098, LOC4338401, LOC4338743, LOC4338774, LOC4339443, LOC4339664, LOC4339686, LOC4339896, LOC4339932, LOC4340340, LOC4341078, LOC4341594, LOC4341929,
LOC4342243, LOC4342438, LOC4342497, LOC4342622, LOC4342714, LOC4342984, LOC4343532, LOC4343537, LOC4343540, LOC4343774, LOC4343831, LOC4344238, LOC4344262, LOC4344631, LOC4344632, LOC4344787, LOC4344836, LOC4344860, LOC4345271, LOC4345375, LOC4345533, LOC4346006, LOC4346294, LOC4346456, LOC4347047,
LOC4347529, LOC4347871, LOC4348309, LOC4348732, LOC4349253, LOC4349362, LOC4349434, LOC4349537, LOC4349873, LOC4350082, LOC4350155, LOC4350607, LOC4350793, LOC4350825, LOC4351246, LOC4351578, LOC4351584, LOC4351621, LOC4352083, LOC4352279, LOC4352769, LOC9267240, LOC9267369, LOC9267950, LOC9268630,
LOC9268954, LOC9269748, LOC9271537, LOC9272050, LOC9272531, Os01g0299200, Os02g0316800, Os02g0326200, Os03g0856100, Os04g0174800, Os12g0407300

Pre-mRNA splicing (150):
LOC4335542 LOC4332903 LOC4348798 LOC4340263 LOC4327802 LOC4324760 LOC4330968 Os12g0143400 LOC4326744 Os04g0349401 LOC4332277 LOC4350981 LOC4349762 LOC4348330 LOC4333092 LOC4338670 LOC9268567 LOC4347640 LOC4342926 LOC4330603 LOC4347779 LOC4337644 LOC4327109 LOC4341706 LOC4339810
LOC4334819 LOC9271802 LOC4334750 LOC4344716 LOC4332206 LOC4330796 LOC4344256 LOC107275966 LOC4328823 LOC4347641 LOC4348949 LOC4332781 LOC4334543 LOC4337305 LOC4344682 LOC4346506 Os06g0523900 LOC4344686 LOC4344474 LOC4337846 LOC9268869 LOC9268085 LOC4342038 LOC4337198 LOC4338563
LOC4331222 LOC4334674 LOC4343339 LOC4328284 LOC4338298 LOC4326991 LOC4348939 LOC4345664 LOC4332861 LOC4335963 LOC4338675 LOC4332022 LOC4332713 LOC4342372 LOC4337303 LOC9272211 LOC4328958 Os01g0967000 LOC4332334 LOC4348007 LOC4348844 LOC4340741 AIP2 LOC4332557 LOC4344572
LOC107275655 LOC4350305 LOC4328504 LOC4344088 LOC4328008 LOC107275752 LOC4336619 LOC4351215 LOC4328237 LOC4344803 LOC4344009 LOC4328158 Du1L LOC4328900 LOC4352794 LOC4329919 LOC4347019 LOC9268114 Os02g0478900 LOC4332045 LOC4325074 LOC4328484 LOC4323935 LOC4328860 Os06g0235800
LOC4328251 LOC4333963 LOC4339977 LOC4337897 LOC4329951 LOC4344809 LOC4346231 Os01g0667800 LOC4334964 LOC4333866 LOC4351052 LOC4343870 LOC4349020 LOC4327991 LOC4338385 LOC4332960 LOC112936008 LOC4338552 LOC4329449 LOC4343144 LOC4339621 LOC107277487 LOC4338942 LOC4326619 LOC4333045
LOC9268087 LOC4332806 LOC4332476 LOC4345702 LOC4329300 LOC4345436 OSJNBb0036F07.6 LOC4328133 Os01g0316600 LOC4324080 LOC4347560 LOC4344666 LOC4333915 LOC4341492 LOC4332320 LOC4347985 LOC4340375 LOC4332999 LOC4345578 LOC4351510 AIP1 LOC4332209 LOC4340353 LOC112936013 LOC4326227

3'-end (32):
LOC107275815, LOC4323885, LOC4324242, LOC4326450, LOC4326768, LOC4328733, LOC4328790, LOC4330785, LOC4332221, LOC4334149, LOC4334816, LOC4337444, LOC4339300, LOC4340509, LOC4340886, LOC4341840, LOC4344356, LOC4344390, LOC4344833, LOC4345502, LOC4345901, LOC4346985, LOC4347878, LOC4347905, LOC4348695,
LOC4349898, LOC4349923, LOC4351607, LOC4352587, LOC9272301, Os03g0725100, Os06g0558766

Surveillance (52):
LOC107275761 LOC4324370 LOC4324917 LOC4324952 LOC4325197 LOC4325536 LOC4325594 LOC4326095 LOC4326141 LOC4327851 LOC4329076 LOC4329480 LOC4329627 LOC4330120 LOC4330568 LOC4330762 LOC4330931 LOC4331069 LOC4331133 LOC4331740 LOC4333598 LOC4334408 LOC4334824 LOC4336421 LOC4336501
LOC4337409 LOC4338860 LOC4340825 LOC4341097 LOC4341610 LOC4342837 LOC4344519 LOC4346519 LOC4348610 LOC4349053 LOC4349535 LOC4349816 LOC4349924 LOC4350355 LOC4351059 LOC4351244 LOC4351547 LOC4352037 LOC9266451 LOC9268439 LOC9268788 LOC9269241 LOC9270208 LOC9270665 LOC9272729
Os03g0102366 OsBSR-K1

Modification (83):
LOC107276797 LOC4324378 LOC4324714 LOC4325103 LOC4325104 LOC4325283 LOC4325487 LOC4326985 LOC4327311 LOC4328418 LOC4329515 LOC4329664 LOC4330262 LOC4330284 LOC4330585 LOC4330741 LOC4330815 LOC4331280 LOC4331367 LOC4331618 LOC4331683 LOC4332490 LOC4332656 LOC4332779 LOC4332977
LOC4334092 LOC4334103 LOC4334353 LOC4334938 LOC4334955 LOC4334996 LOC4335364 LOC4335469 LOC4335891 LOC4336488 LOC4336659 LOC4336934 LOC4337445 LOC4337559 LOC4337577 LOC4338033 LOC4339440 LOC4340053 LOC4341029 LOC4341760 LOC4342000 LOC4342049 LOC4342081 LOC4342510 LOC4343952
LOC4343992 LOC4344179 LOC4344765 LOC4344968 LOC4345656 LOC4345871 LOC4346062 LOC4346132 LOC4346149 LOC4346283 LOC4346373 LOC4347121 LOC4347343 LOC4347708 LOC4348435 LOC4348759 LOC4348994 LOC4350746 LOC4351627 LOC4351716 LOC4352512 LOC4352669 LOC4352752 LOC9266043 LOC9267457
LOC9268394 LOC9269812 LOC9269998 LOC9270169 LOC9271204 LOC9272465 LOC9272617 OsRNS7

Ribonuclease activities (19):
LOC4334023 LOC4344032 LOC4351650 LOC4347736 LOC9266673 Os11g0677425 LOC9269193 LOC4324012 LOC4349880 LOC4339079 LOC4324278 LOC4338260 LOC4331735 LOC4327796 LOC4335406 LOC9269203 LOC4351115 LOC4328713 LOC4326867

Chaperone activities (7):
- LOC4333731 (glycine-rich RNA-binding protein RZ1C)
- LOC4329949 (la protein 1)
- Os01g0546250
- Os03g0277800
- Os05g0524666
- LOC4344581 (glycine-rich protein 2)
- LOC4328119 (glycine-rich protein 2)

MRNA sequestration (26):
- LOC4327304 (zinc finger CCCH domain-containing protein 2-like)
- LOC4327885 (zinc finger CCCH domain-containing protein 10-like)
- LOC4328199 (nuclear transport factor 2)
- LOC4329411 (nuclear transport factor 2)
- LOC4329508 (ribonuclease TUDOR 1)
- LOC4329718 (polyadenylate-binding protein RBP47)
- LOC4331788 (polyadenylate-binding protein RBP47B')
- LOC4333125 (nuclear transport factor 2)
- LOC4333283 (RNA-binding protein L-like)
- LOC4333810 (zinc finger CCCH domain-containing protein 24-like)
- LOC4335600 (nuclear transport factor 2)
- LOC4336371 (putative G3BP-like protein)
- LOC4337064 (RNA-binding protein L-like)
- LOC4337692 (zinc finger CCCH domain-containing protein 33-like)
- LOC4338037 (zinc finger CCCH domain-containing protein 35-like)
- LOC4339379 (zinc finger CCCH domain-containing protein 37-like)
- LOC4343641 (zinc finger CCCH domain-containing protein 50-like)
- LOC4343835 (nuclear transport factor 2)
- LOC4343900 (oligouridylate-binding protein 1)
- LOC4344226 (zinc finger CCCH domain-containing protein 37-like)
- LOC4344847 (RNA-binding protein L-like)
- LOC4346063 (oligouridylate-binding protein 1B)
- LOC4347299 (polyadenylate-binding protein RBP47)
- LOC4350940 (oligouridylate-binding protein 1B)
- LOC4352343 (zinc finger CCCH domain-containing protein 67-like)
- LOC9269825 (ribonuclease TUDOR 1)

MRNA silencing (31):
- LOC9270411 (protein argonaute 1B-like)
- LOC4338371 (double-stranded RNA-binding protein 3-like)
- LOC9268265 (protein HESO1)
- LOC4328304 (serrate RNA effector molecule)
- LOC4327467 (protein HESO1)
- LOC4351288 (double-stranded RNA-binding protein 8-like)
- LOC4346039 (serrate RNA effector molecule)
- LOC4330806 (peptidyl-prolyl cis-trans isomerase CYP40)
- LOC4324620 (double-stranded RNA-binding protein 1-like)
- LOC4325820 (protein HASTY 1)
- LOC4340493 (peptidyl-prolyl cis-trans isomerase CYP40)
- LOC4323938 (probable RNA-dependent RNA polymerase SHL2)
- LOC4331253 (protein argonaute 1C-like)
- LOC4342138 (protein argonaute 1D-like)
- LOC9267985 (UTP:RNA uridylyltransferase 1)
- LOC9269490 (protein argonaute PNH1-like)
- LOC4337228 (small RNA degrading nuclease 1)
- LOC4341077 (G patch domain-containing protein TGH homolog)
- LOC4342471 (small RNA 2'-O-methyltransferase)
- LOC4331440 (endoribonuclease Dicer homolog 1)
- LOC4336362 (endoribonuclease Dicer homolog 4-like)
- LOC4348226 (uncharacterized LOC4348226)
- LOC107277028 (SNF2 domain-containing protein CLASSY 4)
- LOC4349575 (double-stranded RNA-binding protein 7-like)
- LOC4342748 (large ribosomal subunit protein eL24)
- LOC4330281 (protein argonaute 1A-like)
- LOC4339145 (large ribosomal subunit protein eL24)
- LOC4339499 (FHA domain-containing protein DDL)
- LOC4338690 (SNF2 domain-containing protein CLASSY 4)
- LOC4347062 (endoribonuclease Dicer homolog 4-like)
- LOC9270793 (serrate RNA effector molecule)

MapMan bin: RNA processing
Identifier: 16
Child terms with annotated genes: RNA processing > RNA 5'-end capping (6); RNA processing > messenger ribonucleoparticle (mRNP) export (30); RNA processing > organelle machinery (136); RNA processing > pre-mRNA splicing (150); RNA processing > RNA 3'-end processing (32); RNA processing > RNA surveillance (52); RNA processing > RNA modification (83); RNA processing > ribonuclease activities (19); RNA processing > RNA chaperone activities (7); RNA processing > mRNA sequestration (26); RNA processing > mRNA silencing (31)
